(R)-pantothenate biosynthesis in Cognatishimia maritima

Class: Cofactor biosynthesis. Proteins placed by automatic annotation (unreviewed entries).

Sub-pathway: (R)-pantoate from 3-methyl-2-oxobutanoate
Step 1 of 2: 3-methyl-2-oxobutanoate hydroxymethyltransferase (EC 2.1.2.11). Genes: panB (SAMN04488044_2969, A0A1M5UV69)
  (6R)-5,10-methylene-5,6,7,8-tetrahydrofolate + 3-methyl-2-oxobutanoate + H2O = 2-dehydropantoate + (6S)-5,6,7,8-tetrahydrofolate [RHEA:11824]

Sub-pathway: (R)-pantothenate from (R)-pantoate and beta-alanine
Step 1 of 1: pantoate--beta-alanine ligase (AMP-forming) (EC 6.3.2.1). Genes: panC (SAMN04488044_2970, A0A1M5UVG5)
  (R)-pantoate + beta-alanine + ATP = (R)-pantothenate + AMP + diphosphate + H(+) [RHEA:10912]
